Organism: Kalanchoe marnieriana
Source: PlantRegMap
Method: promoter scan with the factor's binding motif, no further support

Genes with the motif in their promoter (855):
Kalax.0001s0011, Kalax.0001s0029, Kalax.0001s0032, Kalax.0001s0067, Kalax.0001s0095, Kalax.0001s0133, Kalax.0001s0143, Kalax.0001s0149, Kalax.0001s0270, Kalax.0002s0030, Kalax.0002s0108, Kalax.0002s0142, Kalax.0002s0149, Kalax.0002s0151, Kalax.0002s0266, Kalax.0002s0332, Kalax.0002s0335, Kalax.0003s0203, Kalax.0004s0104, Kalax.0004s0240, Kalax.0004s0286, Kalax.0005s0031, Kalax.0005s0068, Kalax.0005s0075, Kalax.0005s0099,
Kalax.0005s0100, Kalax.0005s0103, Kalax.0005s0238, Kalax.0005s0280, Kalax.0005s0284, Kalax.0006s0058, Kalax.0006s0119, Kalax.0006s0171, Kalax.0007s0181, Kalax.0008s0015, Kalax.0008s0027, Kalax.0008s0073, Kalax.0008s0196, Kalax.0008s0200, Kalax.0008s0222, Kalax.0008s0229, Kalax.0009s0001, Kalax.0009s0002, Kalax.0009s0018, Kalax.0009s0024, Kalax.0009s0044, Kalax.0009s0069, Kalax.0009s0160, Kalax.0009s0262, Kalax.0009s0263,
Kalax.0010s0036, Kalax.0010s0112, Kalax.0010s0129, Kalax.0010s0165, Kalax.0011s0012, Kalax.0011s0081, Kalax.0011s0176, Kalax.0012s0024, Kalax.0012s0057, Kalax.0012s0118, Kalax.0012s0258, Kalax.0013s0071, Kalax.0013s0093, Kalax.0013s0153, Kalax.0013s0191, Kalax.0013s0276, Kalax.0014s0033, Kalax.0014s0060, Kalax.0014s0088, Kalax.0015s0053, Kalax.0015s0113, Kalax.0016s0037, Kalax.0016s0095, Kalax.0016s0115, Kalax.0016s0246,
Kalax.0017s0100, Kalax.0017s0159, Kalax.0017s0162, Kalax.0017s0180, Kalax.0017s0226, Kalax.0018s0062, Kalax.0018s0170, Kalax.0018s0172, Kalax.0019s0014, Kalax.0019s0088, Kalax.0020s0013, Kalax.0020s0124, Kalax.0020s0125, Kalax.0020s0212, Kalax.0021s0037, Kalax.0021s0106, Kalax.0021s0120, Kalax.0022s0024, Kalax.0022s0088, Kalax.0022s0153, Kalax.0022s0179, Kalax.0023s0023, Kalax.0023s0050, Kalax.0023s0059, Kalax.0023s0060,
Kalax.0023s0086, Kalax.0023s0139, Kalax.0024s0020, Kalax.0026s0036, Kalax.0026s0070, Kalax.0027s0018, Kalax.0027s0097, Kalax.0028s0066, Kalax.0028s0088, Kalax.0029s0057, Kalax.0029s0067, Kalax.0029s0069, Kalax.0030s0094, Kalax.0030s0109, Kalax.0030s0124, Kalax.0031s0029, Kalax.0031s0147, Kalax.0032s0072, Kalax.0032s0095, Kalax.0032s0109, Kalax.0033s0006, Kalax.0033s0080, Kalax.0033s0098, Kalax.0034s0013, Kalax.0034s0059,
Kalax.0034s0061, Kalax.0034s0062, Kalax.0034s0079, Kalax.0034s0080, Kalax.0034s0187, Kalax.0035s0007, Kalax.0035s0097, Kalax.0036s0153, Kalax.0037s0012, Kalax.0037s0110, Kalax.0038s0018, Kalax.0038s0019, Kalax.0038s0101, Kalax.0038s0105, Kalax.0038s0135, Kalax.0038s0166, Kalax.0039s0012, Kalax.0039s0044, Kalax.0039s0067, Kalax.0039s0112, Kalax.0039s0160, Kalax.0039s0161, Kalax.0039s0178, Kalax.0040s0123, Kalax.0041s0101,
Kalax.0043s0031, Kalax.0043s0061, Kalax.0044s0009, Kalax.0044s0079, Kalax.0044s0086, Kalax.0044s0096, Kalax.0044s0111, Kalax.0044s0129, Kalax.0046s0034, Kalax.0046s0108, Kalax.0049s0004, Kalax.0049s0027, Kalax.0049s0028, Kalax.0051s0035, Kalax.0051s0067, Kalax.0052s0033, Kalax.0053s0002, Kalax.0053s0020, Kalax.0053s0036, Kalax.0053s0063, Kalax.0053s0092, Kalax.0054s0037, Kalax.0054s0061, Kalax.0054s0098, Kalax.0056s0014,
Kalax.0056s0072, Kalax.0058s0004, Kalax.0058s0021, Kalax.0058s0043, Kalax.0058s0077, Kalax.0058s0078, Kalax.0060s0024, Kalax.0060s0089, Kalax.0060s0115, Kalax.0061s0076, Kalax.0061s0127, Kalax.0061s0159, Kalax.0061s0160, Kalax.0062s0042, Kalax.0062s0053, Kalax.0062s0091, Kalax.0064s0022, Kalax.0064s0075, Kalax.0065s0001, Kalax.0065s0030, Kalax.0065s0098, Kalax.0066s0069, Kalax.0067s0015, Kalax.0067s0091, Kalax.0067s0103,
Kalax.0069s0071, Kalax.0069s0090, Kalax.0071s0052, Kalax.0072s0027, Kalax.0072s0028, Kalax.0072s0084, Kalax.0073s0044, Kalax.0073s0054, Kalax.0074s0008, Kalax.0074s0009, Kalax.0076s0043, Kalax.0076s0067, Kalax.0077s0044, Kalax.0077s0049, Kalax.0081s0004, Kalax.0081s0012, Kalax.0081s0018, Kalax.0082s0067, Kalax.0082s0081, Kalax.0082s0095, Kalax.0084s0017, Kalax.0084s0035, Kalax.0085s0040, Kalax.0086s0041, Kalax.0087s0036,
Kalax.0087s0050, Kalax.0087s0069, Kalax.0088s0007, Kalax.0088s0008, Kalax.0089s0003, Kalax.0089s0021, Kalax.0092s0014, Kalax.0093s0011, Kalax.0093s0072, Kalax.0096s0055, Kalax.0097s0013, Kalax.0097s0069, Kalax.0098s0015, Kalax.0099s0069, Kalax.0100s0007, Kalax.0104s0032, Kalax.0104s0085, Kalax.0104s0087, Kalax.0104s0092, Kalax.0105s0003, Kalax.0105s0004, Kalax.0107s0038, Kalax.0107s0093, Kalax.0109s0049, Kalax.0110s0090,
Kalax.0112s0057, Kalax.0112s0073, Kalax.0114s0021, Kalax.0114s0023, Kalax.0114s0032, Kalax.0114s0041, Kalax.0114s0046, Kalax.0114s0062, Kalax.0115s0039, Kalax.0116s0028, Kalax.0116s0040, Kalax.0117s0010, Kalax.0118s0014, Kalax.0118s0051, Kalax.0118s0061, Kalax.0119s0007, Kalax.0119s0010, Kalax.0119s0016, Kalax.0119s0032, Kalax.0121s0008, Kalax.0122s0017, Kalax.0124s0003, Kalax.0124s0054, Kalax.0124s0073, Kalax.0126s0003,
Kalax.0126s0004, Kalax.0127s0009, Kalax.0127s0032, Kalax.0128s0023, Kalax.0128s0025, Kalax.0129s0027, Kalax.0130s0009, Kalax.0131s0040, Kalax.0131s0050, Kalax.0132s0048, Kalax.0132s0049, Kalax.0132s0088, Kalax.0133s0047, Kalax.0134s0004, Kalax.0135s0023, Kalax.0135s0024, Kalax.0135s0045, Kalax.0136s0029, Kalax.0136s0064, Kalax.0136s0071, Kalax.0136s0080, Kalax.0136s0129, Kalax.0136s0130, Kalax.0136s0134, Kalax.0137s0001,
Kalax.0137s0033, Kalax.0137s0042, Kalax.0138s0029, Kalax.0140s0047, Kalax.0140s0058, Kalax.0140s0092, Kalax.0141s0029, Kalax.0142s0009, Kalax.0142s0012, Kalax.0142s0035, Kalax.0142s0048, Kalax.0145s0017, Kalax.0145s0021, Kalax.0146s0002, Kalax.0147s0006, Kalax.0150s0033, Kalax.0150s0060, Kalax.0152s0033, Kalax.0152s0043, Kalax.0153s0018, Kalax.0154s0001, Kalax.0154s0003, Kalax.0157s0012, Kalax.0159s0024, Kalax.0159s0072,
Kalax.0160s0010, Kalax.0160s0012, Kalax.0162s0105, Kalax.0163s0019, Kalax.0164s0028, Kalax.0164s0091, Kalax.0164s0100, Kalax.0165s0049, Kalax.0165s0062, Kalax.0166s0020, Kalax.0166s0043, Kalax.0166s0044, Kalax.0166s0070, Kalax.0168s0032, Kalax.0172s0071, Kalax.0173s0037, Kalax.0173s0045, Kalax.0174s0031, Kalax.0176s0025, Kalax.0177s0005, Kalax.0177s0064, Kalax.0178s0014, Kalax.0178s0083, Kalax.0178s0091, Kalax.0178s0092,
Kalax.0179s0052, Kalax.0180s0028, Kalax.0180s0034, Kalax.0180s0060, Kalax.0181s0058, Kalax.0181s0064, Kalax.0182s0042, Kalax.0182s0068, Kalax.0183s0012, Kalax.0183s0013, Kalax.0184s0043, Kalax.0185s0041, Kalax.0186s0013, Kalax.0186s0024, Kalax.0186s0028, Kalax.0186s0037, Kalax.0186s0064, Kalax.0187s0028, Kalax.0188s0023, Kalax.0188s0048, Kalax.0189s0025, Kalax.0189s0058, Kalax.0191s0038, Kalax.0195s0032, Kalax.0195s0044,
Kalax.0195s0052, Kalax.0196s0087, Kalax.0197s0042, Kalax.0199s0039, Kalax.0200s0016, Kalax.0201s0020, Kalax.0201s0028, Kalax.0201s0039, Kalax.0203s0013, Kalax.0203s0015, Kalax.0204s0030, Kalax.0204s0074, Kalax.0204s0075, Kalax.0205s0013, Kalax.0205s0045, Kalax.0206s0058, Kalax.0207s0023, Kalax.0208s0014, Kalax.0208s0038, Kalax.0210s0005, Kalax.0210s0064, Kalax.0210s0071, Kalax.0212s0019, Kalax.0213s0026, Kalax.0215s0040,
Kalax.0216s0027, Kalax.0216s0054, Kalax.0217s0018, Kalax.0217s0019, Kalax.0217s0056, Kalax.0217s0068, Kalax.0218s0047, Kalax.0218s0066, Kalax.0218s0069, Kalax.0220s0032, Kalax.0222s0018, Kalax.0222s0042, Kalax.0225s0055, Kalax.0228s0002, Kalax.0228s0004, Kalax.0229s0040, Kalax.0229s0072, Kalax.0229s0073, Kalax.0230s0022, Kalax.0230s0023, Kalax.0230s0052, Kalax.0232s0030, Kalax.0234s0050, Kalax.0235s0039, Kalax.0235s0043,
Kalax.0236s0044, Kalax.0236s0058, Kalax.0238s0044, Kalax.0238s0076, Kalax.0243s0049, Kalax.0244s0044, Kalax.0245s0027, Kalax.0245s0041, Kalax.0246s0019, Kalax.0249s0054, Kalax.0250s0019, Kalax.0251s0019, Kalax.0252s0019, Kalax.0252s0024, Kalax.0253s0047, Kalax.0258s0042, Kalax.0258s0043, Kalax.0260s0006, Kalax.0260s0008, Kalax.0260s0023, Kalax.0262s0005, Kalax.0263s0066, Kalax.0265s0001, Kalax.0267s0034, Kalax.0268s0034,
Kalax.0268s0044, Kalax.0270s0015, Kalax.0273s0007, Kalax.0276s0020, Kalax.0276s0038, Kalax.0277s0051, Kalax.0281s0032, Kalax.0281s0037, Kalax.0288s0007, Kalax.0288s0032, Kalax.0291s0005, Kalax.0291s0011, Kalax.0291s0024, Kalax.0292s0030, Kalax.0293s0024, Kalax.0293s0025, Kalax.0296s0016, Kalax.0298s0072, Kalax.0299s0003, Kalax.0302s0037, Kalax.0303s0031, Kalax.0303s0032, Kalax.0304s0011, Kalax.0306s0001, Kalax.0307s0004,
Kalax.0312s0027, Kalax.0315s0040, Kalax.0316s0018, Kalax.0319s0051, Kalax.0321s0025, Kalax.0321s0037, Kalax.0322s0043, Kalax.0323s0003, Kalax.0324s0014, Kalax.0325s0012, Kalax.0329s0001, Kalax.0329s0002, Kalax.0329s0015, Kalax.0329s0036, Kalax.0329s0051, Kalax.0331s0024, Kalax.0333s0031, Kalax.0334s0008, Kalax.0334s0033, Kalax.0335s0051, Kalax.0336s0045, Kalax.0338s0002, Kalax.0338s0016, Kalax.0338s0018, Kalax.0338s0021,
Kalax.0339s0015, Kalax.0340s0038, Kalax.0341s0029, Kalax.0341s0049, Kalax.0341s0054, Kalax.0348s0009, Kalax.0351s0006, Kalax.0351s0007, Kalax.0351s0041, Kalax.0351s0042, Kalax.0354s0018, Kalax.0355s0015, Kalax.0356s0035, Kalax.0356s0036, Kalax.0360s0002, Kalax.0362s0037, Kalax.0363s0002, Kalax.0363s0019, Kalax.0364s0007, Kalax.0366s0028, Kalax.0368s0005, Kalax.0368s0011, Kalax.0368s0013, Kalax.0368s0037, Kalax.0370s0018,
Kalax.0374s0021, Kalax.0375s0014, Kalax.0375s0054, Kalax.0377s0002, Kalax.0377s0012, Kalax.0383s0037, Kalax.0384s0002, Kalax.0384s0035, Kalax.0385s0028, Kalax.0385s0043, Kalax.0385s0048, Kalax.0386s0003, Kalax.0386s0021, Kalax.0388s0031, Kalax.0390s0018, Kalax.0392s0011, Kalax.0398s0035, Kalax.0400s0012, Kalax.0400s0030, Kalax.0401s0008, Kalax.0401s0009, Kalax.0406s0019, Kalax.0408s0017, Kalax.0411s0014, Kalax.0412s0016,
Kalax.0413s0013, Kalax.0414s0014, Kalax.0415s0004, Kalax.0415s0018, Kalax.0418s0026, Kalax.0420s0016, Kalax.0421s0047, Kalax.0422s0003, Kalax.0426s0002, Kalax.0426s0015, Kalax.0427s0004, Kalax.0427s0013, Kalax.0430s0009, Kalax.0431s0022, Kalax.0432s0032, Kalax.0432s0033, Kalax.0434s0015, Kalax.0434s0034, Kalax.0435s0002, Kalax.0438s0002, Kalax.0439s0013, Kalax.0441s0002, Kalax.0442s0030, Kalax.0444s0017, Kalax.0444s0026,
Kalax.0444s0027, Kalax.0445s0008, Kalax.0445s0017, Kalax.0445s0028, Kalax.0446s0014, Kalax.0448s0008, Kalax.0449s0006, Kalax.0450s0015, Kalax.0450s0033, Kalax.0451s0038, Kalax.0451s0039, Kalax.0451s0053, Kalax.0451s0054, Kalax.0456s0003, Kalax.0456s0019, Kalax.0458s0009, Kalax.0459s0002, Kalax.0461s0031, Kalax.0462s0011, Kalax.0462s0023, Kalax.0463s0010, Kalax.0463s0011, Kalax.0468s0034, Kalax.0469s0021, Kalax.0474s0009,
Kalax.0478s0033, Kalax.0479s0018, Kalax.0479s0019, Kalax.0483s0012, Kalax.0484s0001, Kalax.0485s0022, Kalax.0485s0023, Kalax.0486s0010, Kalax.0487s0032, Kalax.0489s0016, Kalax.0490s0035, Kalax.0491s0006, Kalax.0492s0003, Kalax.0492s0022, Kalax.0492s0046, Kalax.0493s0037, Kalax.0493s0053, Kalax.0496s0026, Kalax.0496s0027, Kalax.0496s0028, Kalax.0496s0029, Kalax.0497s0002, Kalax.0499s0003, Kalax.0512s0015, Kalax.0513s0021,
Kalax.0514s0010, Kalax.0523s0005, Kalax.0523s0015, Kalax.0527s0023, Kalax.0529s0003, Kalax.0530s0005, Kalax.0530s0006, Kalax.0531s0017, Kalax.0531s0027, Kalax.0532s0024, Kalax.0537s0012, Kalax.0537s0019, Kalax.0539s0019, Kalax.0540s0008, Kalax.0543s0001, Kalax.0543s0015, Kalax.0544s0019, Kalax.0545s0018, Kalax.0551s0001, Kalax.0551s0006, Kalax.0551s0020, Kalax.0555s0031, Kalax.0559s0026, Kalax.0560s0014, Kalax.0561s0019,
Kalax.0565s0032, Kalax.0567s0015, Kalax.0568s0018, Kalax.0568s0021, Kalax.0569s0006, Kalax.0574s0014, Kalax.0576s0011, Kalax.0578s0006, Kalax.0579s0003, Kalax.0579s0004, Kalax.0580s0004, Kalax.0583s0013, Kalax.0586s0028, Kalax.0586s0029, Kalax.0589s0006, Kalax.0591s0027, Kalax.0596s0020, Kalax.0605s0013, Kalax.0608s0010, Kalax.0608s0027, Kalax.0614s0001, Kalax.0618s0011, Kalax.0622s0028, Kalax.0631s0014, Kalax.0631s0024,
Kalax.0634s0001, Kalax.0637s0016, Kalax.0644s0014, Kalax.0645s0004, Kalax.0646s0028, Kalax.0647s0020, Kalax.0649s0018, Kalax.0649s0019, Kalax.0650s0008, Kalax.0655s0005, Kalax.0659s0002, Kalax.0659s0004, Kalax.0661s0015, Kalax.0664s0002, Kalax.0666s0019, Kalax.0669s0026, Kalax.0670s0016, Kalax.0673s0008, Kalax.0675s0012, Kalax.0676s0004, Kalax.0677s0022, Kalax.0681s0012, Kalax.0682s0006, Kalax.0682s0015, Kalax.0683s0008,
Kalax.0687s0007, Kalax.0691s0007, Kalax.0691s0012, Kalax.0696s0014, Kalax.0702s0004, Kalax.0703s0003, Kalax.0708s0018, Kalax.0708s0019, Kalax.0711s0017, Kalax.0712s0013, Kalax.0719s0003, Kalax.0719s0004, Kalax.0720s0020, Kalax.0724s0005, Kalax.0733s0013, Kalax.0733s0016, Kalax.0735s0009, Kalax.0738s0007, Kalax.0739s0006, Kalax.0739s0022, Kalax.0741s0008, Kalax.0747s0009, Kalax.0752s0009, Kalax.0755s0009, Kalax.0756s0009,
Kalax.0761s0008, Kalax.0771s0006, Kalax.0776s0006, Kalax.0776s0020, Kalax.0778s0010, Kalax.0789s0006, Kalax.0791s0002, Kalax.0793s0023, Kalax.0797s0003, Kalax.0797s0006, Kalax.0804s0005, Kalax.0806s0006, Kalax.0807s0005, Kalax.0810s0003, Kalax.0813s0010, Kalax.0815s0010, Kalax.0818s0003, Kalax.0822s0002, Kalax.0828s0001, Kalax.0832s0009, Kalax.0833s0013, Kalax.0833s0014, Kalax.0835s0005, Kalax.0846s0008, Kalax.0847s0007,
Kalax.0847s0015, Kalax.0847s0016, Kalax.0854s0024, Kalax.0868s0018, Kalax.0869s0002, Kalax.0870s0017, Kalax.0872s0006, Kalax.0875s0010, Kalax.0878s0002, Kalax.0883s0010, Kalax.0884s0005, Kalax.0889s0012, Kalax.0889s0018, Kalax.0893s0010, Kalax.0893s0011, Kalax.0895s0009, Kalax.0895s0010, Kalax.0898s0009, Kalax.0903s0009, Kalax.0915s0005, Kalax.0919s0011, Kalax.0928s0004, Kalax.0928s0019, Kalax.0930s0015, Kalax.0937s0003,
Kalax.0940s0007, Kalax.0952s0002, Kalax.0956s0003, Kalax.0956s0007, Kalax.0956s0008, Kalax.0956s0010, Kalax.0965s0004, Kalax.0990s0005, Kalax.0991s0003, Kalax.0992s0001, Kalax.1004s0011, Kalax.1021s0001, Kalax.1021s0007, Kalax.1045s0003, Kalax.1047s0015, Kalax.1048s0004, Kalax.1052s0008, Kalax.1055s0001, Kalax.1060s0005, Kalax.1063s0005, Kalax.1069s0006, Kalax.1079s0007, Kalax.1079s0008, Kalax.1085s0003, Kalax.1090s0002,
Kalax.1092s0008, Kalax.1096s0007, Kalax.1101s0010, Kalax.1107s0004, Kalax.1109s0003, Kalax.1113s0004, Kalax.1113s0005, Kalax.1116s0010, Kalax.1135s0003, Kalax.1143s0011, Kalax.1148s0003, Kalax.1148s0004, Kalax.1156s0001, Kalax.1157s0001, Kalax.1180s0007, Kalax.1182s0002, Kalax.1183s0002, Kalax.1183s0003, Kalax.1189s0001, Kalax.1202s0013, Kalax.1210s0001, Kalax.1210s0006, Kalax.1216s0004, Kalax.1236s0001, Kalax.1245s0004,
Kalax.1270s0010, Kalax.1276s0006, Kalax.1287s0002, Kalax.1287s0003, Kalax.1296s0006, Kalax.1301s0011, Kalax.1302s0002, Kalax.1303s0003, Kalax.1351s0004, Kalax.1354s0005, Kalax.1356s0003, Kalax.1379s0004, Kalax.1386s0005, Kalax.1389s0005, Kalax.1411s0005, Kalax.1413s0006, Kalax.1423s0007, Kalax.1453s0003, Kalax.1466s0002, Kalax.1476s0005, Kalax.1517s0003, Kalax.1523s0002, Kalax.1589s0003, Kalax.1613s0001, Kalax.1617s0001,
Kalax.1636s0002, Kalax.1724s0002, Kalax.1742s0002, Kalax.1835s0002, Kalax.2266s0001

Regulon: Kalax.0771s0019 targets
